Glycolysis in Sporosarcina psychrophila DSM 6497

Genome GCF_001590685.1 (Bacilli); 11 of 18 orthologous groups present.

- Pgi, Glucose-6-phosphate isomerase (COG0166; EC 5.3.1.9): AZE41_RS09405 (WP_067208462.1, 447 aa), AZE41_RS18400 (WP_067212593.1, 434 aa)
  alpha-D-glucose 6-phosphate = beta-D-fructose 6-phosphate
- OxdD, Oxalate decarboxylase/archaeal phosphoglucose isomerase (COG2140; EC 5.3.1.9): AZE41_RS05480 (WP_067206545.1, 402 aa), AZE41_RS19060 (WP_067212906.1, 192 aa)
  alpha-D-glucose 6-phosphate = beta-D-fructose 6-phosphate
- PfkA, 6-phosphofructokinase, ATP- or PPi-dependent (COG0205; EC 2.7.1.11;EC 2.7.1.90): AZE41_RS07695 (WP_067207620.1, 319 aa)
  beta-D-fructose 6-phosphate + ATP = beta-D-fructose 1,6-bisphosphate + ADP + H(+); beta-D-fructose 6-phosphate + diphosphate = beta-D-fructose 1,6-bisphosphate + phosphate + H(+)
- RbsK, 6-phosphofructokinase, ribokinase family (COG0524; EC 2.7.1.11): AZE41_RS12355 (WP_067209833.1, 354 aa), AZE41_RS12365 (WP_067209835.1, 363 aa), AZE41_RS15045 (WP_067211027.1, 318 aa), AZE41_RS17800 (WP_067212269.1, 294 aa), AZE41_RS21125 (WP_067213651.1, 312 aa)
  beta-D-fructose 6-phosphate + ATP = beta-D-fructose 1,6-bisphosphate + ADP + H(+)
- Fba, Fructose bisphosphate aldolase, class II (COG0191; EC 4.1.2.13): AZE41_RS19120 (WP_067212942.1, 286 aa), AZE41_RS19575 (WP_067213174.1, 285 aa)
  beta-D-fructose 1,6-bisphosphate = D-glyceraldehyde 3-phosphate + dihydroxyacetone phosphate
- TpiA, Triosephosphate isomerase (COG0149; EC 5.3.1.1): AZE41_RS04225 (WP_067206017.1, 253 aa)
  D-glyceraldehyde 3-phosphate = dihydroxyacetone phosphate
- GapA, Glyceraldehyde-3-phosphate dehydrogenase (COG0057; EC 1.2.1.12): AZE41_RS04215 (WP_067206007.1, 335 aa), AZE41_RS07760 (WP_067207674.1, 340 aa)
  D-glyceraldehyde 3-phosphate + phosphate + NAD(+) = (2R)-3-phospho-glyceroyl phosphate + NADH + H(+)
- Pgk, 3-phosphoglycerate kinase (COG0126; EC 2.7.2.3): AZE41_RS04220 (WP_197485404.1, 393 aa)
  (2R)-3-phosphoglycerate + ATP = (2R)-3-phospho-glyceroyl phosphate + ADP
- GpmI, Phosphoglycerate mutase, BPG-independent (COG0696; EC 5.4.2.12): AZE41_RS04230 (WP_067206019.1, 508 aa)
  (2R)-2-phosphoglycerate = (2R)-3-phosphoglycerate
- Eno, Enolase (COG0148; EC 4.2.1.11): AZE41_RS04235 (WP_067206021.1, 431 aa)
  (2R)-2-phosphoglycerate = phosphoenolpyruvate + H2O
- PykF, Pyruvate kinase (COG0469; EC 2.7.1.40): AZE41_RS07700 (WP_067207646.1, 586 aa)
  pyruvate + ATP = phosphoenolpyruvate + ADP + H(+)
Not found in this genome: Glk (COG0837), Hxk (COG5026), Pfk2 (COG4809), Fba1 (COG3588), FbaB (COG1830), GpmA (COG0588), ApgM (COG3635)
